camptothecin biosynthesis

Organism: Populus trichocarpa
Source: PoplarCyc Gramene table (computationally predicted pathway/genome database)
The source copy stores no step order; order and directions below are inferred from shared metabolites.

Reaction steps:
1. loganin + dioxygen + H+ + NADPH => secologanin + 2 H2O + NADP+ (EC 1.3.3.9; 1.3.3.9-RXN)
   enzyme: secologanin synthase, encoded by GDPS-49387, GDPS-47660, GDPS-49131, GDPS-48198, GDPS-46933, GDPS-45913, GDPS-53260, GDPS-50313, GDPS-52715, GDPS-47427, GDPS-51388, GDPS-47433, GDPS-46622, GDPS-50993, GDPS-49803, GDPS-49176, GDPS-48651, GDPS-48602, GDPS-52259, GDPS-46316, GDPS-51858, GDPS-47938, GDPS-47336, GDPS-49358, GDPS-47055, GDPS-53384, GDPS-51695, GDPS-49389, GDPS-46136, GDPS-52524, GDPS-53166, GDPS-47277, GDPS-49647, GDPS-52828, GDPS-50468, GDPS-51648, GDPS-51634, GDPS-52435, GDPS-46570, GDPS-50469, GDPS-45440, GDPS-53348, GDPS-46545, GDPS-49079, GDPS-48777
2. L-tryptophan + H+ => tryptamine + CO2 (EC 4.1.1.28, 4.1.1.105; AROMATIC-L-AMINO-ACID-DECARBOXYLASE-RXN)
   enzyme: aromatic-L-amino-acid decarboxylase, encoded by GDPS-52631, GDPS-46114, GDPS-48089
3. tryptamine + secologanin <=> 3-α(S)-strictosidine + H2O (EC 4.3.3.2; STRICTOSIDINE-SYNTHASE-RXN)
   enzyme: strictosidine synthase, encoded by GDPS-46382, GDPS-50785, GDPS-48599, GDPS-47274, GDPS-46075, GDPS-49642
   follows step 1

Genes (54): GDPS-49387, GDPS-47660, GDPS-49131, GDPS-48198, GDPS-46933, GDPS-45913, GDPS-53260, GDPS-50313, GDPS-52715, GDPS-47427, GDPS-51388, GDPS-47433, GDPS-46622, GDPS-50993, GDPS-49803, GDPS-49176, GDPS-48651, GDPS-48602, GDPS-52259, GDPS-46316, GDPS-51858, GDPS-47938, GDPS-47336, GDPS-49358, GDPS-47055, GDPS-53384, GDPS-51695, GDPS-49389, GDPS-46136, GDPS-52524, GDPS-53166, GDPS-47277, GDPS-49647, GDPS-52828, GDPS-50468, GDPS-51648, GDPS-51634, GDPS-52435, GDPS-46570, GDPS-50469, GDPS-45440, GDPS-53348, GDPS-46545, GDPS-49079, GDPS-48777, GDPS-52631, GDPS-46114, GDPS-48089, GDPS-46382, GDPS-50785, GDPS-48599, GDPS-47274, GDPS-46075, GDPS-49642

Identifier: PWY-6326
Pathway class: Quinoline Alkaloid Biosynthesis
Expected taxonomic range: Camptotheca; Icacinaceae; Nyssaceae; Rubiaceae; Apocynaceae
Expected taxonomic range: cellular organisms
References: PMID 19709698

Summary (from the reference record of this pathway):
camptothecin (CPT) is a monoterpene indole alkaloid, that was isolated from the chinese happy tree, Camptotheca acuminata. This compound has drawn considerable interest among drug researchers as it was shown to posses anti-tumor activity. The exact mechanism of anti-cancerous activity has been pinpointed to the camptothecin being an inhibitor of the Topoisomerase 1. camptothecin inhibits religation of DNA strands that are nicked, by reversibly binding to the cleavable complex. This prevents the DNA polymerase and creates a double strand break. Subsequent downstream events are fatal to the cell. camptothecin is derived biosynthetically from L-tryptophan and secologanine, by the formation of the precursor strictosidine. For camptothecin biosynthesis the key precursor from strictosidine is the formation of strictosamide. Though it is not clear whether, this reaction is catalyzed enzymatically or spontaneously [PMID 19709698].
